# Protein modification > glycosylation > O-linked glycosylation > serine/threonine O-linked glycosylation

Organism: Brachypodium distachyon
Source: MapMan bin assignment (PLAZA 5.0)

Protein modification > glycosylation > O-linked glycosylation > serine/threonine O-linked glycosylation > O-fucosyltransferase (SPY) (1):
- LOC100828008 (probable UDP-N-acetylglucosamine--peptide N-acetylglucosaminyltransferase SPINDLY)

Protein modification > glycosylation > O-linked glycosylation > serine/threonine O-linked glycosylation > N-acetylglucosamine transferase (SEC) (3):
- LOC100822082 (probable UDP-N-acetylglucosamine--peptide N-acetylglucosaminyltransferase SEC)
- LOC100842542 (probable UDP-N-acetylglucosamine--peptide N-acetylglucosaminyltransferase SEC)
- LOC100846315 (probable UDP-N-acetylglucosamine--peptide N-acetylglucosaminyltransferase SEC)

Protein modification > glycosylation > O-linked glycosylation > serine/threonine O-linked glycosylation > O-fucosyltransferase (OFT1) (1):
LOC100829907

Identifier: 18.1.2.2
Parent bin: Protein modification > glycosylation > O-linked glycosylation
Child terms with annotated genes: Protein modification > glycosylation > O-linked glycosylation > serine/threonine O-linked glycosylation > O-fucosyltransferase (SPY) (1); Protein modification > glycosylation > O-linked glycosylation > serine/threonine O-linked glycosylation > N-acetylglucosamine transferase (SEC) (3); Protein modification > glycosylation > O-linked glycosylation > serine/threonine O-linked glycosylation > O-fucosyltransferase (OFT1) (1)
